EMBL GEMs Pseudooceanicola batsensis HTCC2597: Transport
Organism: Pseudooceanicola batsensis HTCC2597
54 reactions and 70 genes.
The model file names no subsystems; reactions are grouped by the subsystem or pathway that their identifiers have in BiGG, VMH, KEGG or MetaCyc, so a group may be only a fragment of its pathway.

- H+ [extracellular space] + 2-Phosphoglycolate [extracellular space] <=> 2-Phosphoglycolate [cytosol] + H+ [cytosol]. 2 Phosphoglycolate transport inout via proton symport, no gene assigned.
- 3'-AMP [extracellular space] + H+ [extracellular space] <=> H+ [cytosol] + 3'-AMP [cytosol]. 3  AMP transport inout via proton symport, no gene assigned.
- 3'-cmp [extracellular space] + H+ [extracellular space] <=> H+ [cytosol] + 3'-cmp [cytosol]. 3  CMP transport in via proton symport, no gene assigned.
- 3'-GMP [extracellular space] + H+ [extracellular space] <=> H+ [cytosol] + 3'-GMP [cytosol]. Guanosine 3  phsophate transport inout via proton symport, no gene assigned.
- 3'-UMP [extracellular space] + H+ [extracellular space] <=> H+ [cytosol] + 3'-UMP [cytosol]. 3  UMP transport in via proton symport, no gene assigned.
- 4-Aminobenzoate [extracellular space] <=> 4-Aminobenzoate [cytosol]. 4 aminobenzoate extracellular to cytosol, no gene assigned.
- ATP [cytosol] + H2O [cytosol] + L-Alanine [extracellular space] => ADP [cytosol] + L-Alanine [cytosol] + H+ [cytosol] + Phosphate [cytosol]. L-alanine transport via ABC system, encoded by (WP_009803759.1 and WP_009804021.1 and WP_009804102.1 and WP_009804106.1 and WP_009806966.1) or (WP_009803760.1 and WP_009804102.1 and WP_009804106.1 and WP_009807408.1 and WP_040609555.1).
- Cadmium [cytosol] + H+ [extracellular space] + Potassium [extracellular space] => H+ [cytosol] + Potassium [cytosol] + Cadmium [extracellular space]. Cadminum transport out via antiport, encoded by WP_009807478.1.
- ATP [cytosol] + H2O [cytosol] + Choline sulfate [extracellular space] => ADP [cytosol] + H+ [cytosol] + Phosphate [cytosol] + Choline sulfate [cytosol]. Choline sulfate transport in via ABC system, no gene assigned.
- Citrate [extracellular space] + H+ [extracellular space] + Nickel [extracellular space] => Citrate [cytosol] + H+ [cytosol] + Nickel [cytosol]. Citrate transport in via Ni complex, no gene assigned.
- ATP [cytosol] + Cu2+ [cytosol] + H2O [cytosol] => ADP [cytosol] + H+ [cytosol] + Phosphate [cytosol] + Cu2+ [extracellular space]. Copper export via ATPase (EC 3.6.3.4), encoded by WP_007803414.1 or WP_009807497.1.
- H+ [extracellular space] + Diacetyl [cytosol] => H+ [cytosol] + Diacetyl [extracellular space]. Diacetyl transport out via proton antiport, no gene assigned.
- Dihydroxyacetone [extracellular space] <=> Dihydroxyacetone [cytosol]. Dihydroxyacetone transport via facilitated diffusion, no gene assigned.
- H+ [extracellular space] + D-Serine [extracellular space] <=> H+ [cytosol] + D-Serine [cytosol]. D-serine transport via proton symport, no gene assigned.
- ATP [cytosol] + H2O [cytosol] + Fe2+ [extracellular space] => ADP [cytosol] + Fe2+ [cytosol] + H+ [cytosol] + Phosphate [cytosol]. Iron (II) transport via ABC system, encoded by WP_009804826.1 or (WP_009806683.1 and WP_086000852.1).
- ATP [cytosol] + H2O [cytosol] + Fe3+ [extracellular space] => ADP [cytosol] + Fe3+ [cytosol] + H+ [cytosol] + Phosphate [cytosol]. Iron (III) transport via ABC system (EC 3.6.3.30), encoded by WP_009806683.1 and WP_086000852.1.
- Fe3+ [extracellular space] => Fe3+ [cytosol]. Ferric iron uptake, plasma membrane, encoded by WP_009807494.1.
- Phosphoenolpyruvate [cytosol] + D-Fructose [extracellular space] => D-Fructose 1-phosphate [cytosol] + Pyruvate [cytosol]. D-fructose transport via PEP:Pyr PTS, encoded by WP_009806590.1 or (WP_009806249.1 and WP_009806590.1 and WP_009807395.1).
- ATP [cytosol] + H2O [cytosol] + D-Glucose [extracellular space] => ADP [cytosol] + D-Glucose [cytosol] + H+ [cytosol] + Phosphate [cytosol]. D-glucose transport via ABC system (EC 3.6.3.17), encoded by WP_009803894.1 and WP_009806709.1 and WP_009807078.1.
- D-Gluconate [extracellular space] + H+ [extracellular space] <=> D-Gluconate [cytosol] + H+ [cytosol]. D-gluconate transport via proton symport, reversible, no gene assigned.
- ATP [cytosol] + H2O [cytosol] + Glycine [periplasm] => ADP [cytosol] + Glycine [cytosol] + H+ [cytosol] + Phosphate [cytosol]. Glycine transport via ABC system, encoded by (WP_009805777.1 and WP_009805779.1 and WP_040609290.1 and WP_040609725.1) or (WP_009804755.1 and WP_009804756.1 and WP_040609176.1 and WP_040609555.1 and WP_040609556.1).
- Glycine betaine [extracellular space] + H+ [extracellular space] <=> Glycine betaine [cytosol] + H+ [cytosol]. Glycine betaine transport via proton symport, reversible, encoded by WP_009805061.1.
- ATP [cytosol] + H2O [cytosol] + Glycerol 3-phosphate [extracellular space] => ADP [cytosol] + Glycerol 3-phosphate [cytosol] + H+ [cytosol] + Phosphate [cytosol]. Sn-Glycerol 3-phosphate transport via ABC system (EC 3.6.3.20), encoded by (WP_009804074.1 and WP_009804075.1 and WP_009806882.1) or (WP_009806709.1 and WP_009806711.1 and WP_009806712.1 and WP_009806713.1).
- ATP [cytosol] + H2O [cytosol] + Hexanesulfonate [extracellular space] => ADP [cytosol] + H+ [cytosol] + Phosphate [cytosol] + Hexanesulfonate [cytosol]. Hexanesulfonate transport via ABC system, encoded by WP_009803574.1 and WP_009805485.1 and WP_009805598.1.
- Hg2+ [extracellular space] <=> Hg2+ [cytosol]. Mercury transport, no gene assigned.
- H+ [extracellular space] + L-Histidine [extracellular space] <=> H+ [cytosol] + L-Histidine [cytosol]. L histidine reversible transport via proton symport, encoded by WP_009804482.1.
- ATP [cytosol] + H2O [cytosol] + L-Isoleucine [extracellular space] => ADP [cytosol] + H+ [cytosol] + L-Isoleucine [cytosol] + Phosphate [cytosol]. L-isoleucine transport via ABC system, encoded by (WP_009803759.1 and WP_009804021.1 and WP_009804102.1 and WP_009804106.1 and WP_009806966.1) or (WP_009803760.1 and WP_009804102.1 and WP_009804106.1 and WP_009807408.1 and WP_040609555.1).
- ATP [cytosol] + H2O [cytosol] + L-Leucine [extracellular space] => ADP [cytosol] + H+ [cytosol] + L-Leucine [cytosol] + Phosphate [cytosol]. L-leucine transport via ABC system, encoded by (WP_009803759.1 and WP_009804021.1 and WP_009804102.1 and WP_009804106.1 and WP_009806966.1) or (WP_009803760.1 and WP_009804102.1 and WP_009804106.1 and WP_009807408.1 and WP_040609555.1).
- ATP [cytosol] + H2O [cytosol] + Maltose [extracellular space] => ADP [cytosol] + H+ [cytosol] + Maltose [cytosol] + Phosphate [cytosol]. Maltose transport via ABC system (EC 3.6.3.19), encoded by WP_009803894.1 and WP_009806709.1 and WP_009807078.1.
- ATP [cytosol] + H2O [cytosol] + Maltoheptaose [extracellular space] => ADP [cytosol] + H+ [cytosol] + Maltoheptaose [cytosol] + Phosphate [cytosol]. MALTHPabc, encoded by WP_009803894.1 and WP_009806709.1 and WP_009807078.1.
- Magnesium [extracellular space] => Magnesium [cytosol]. Magnesium transport in/out via permease (no H+), encoded by WP_009805845.1 or WP_009806223.1.
- ATP [cytosol] + H2O [cytosol] + Mn2+ [extracellular space] => ADP [cytosol] + H+ [cytosol] + Mn2+ [cytosol] + Phosphate [cytosol]. Manganese transport via ABC system (EC 3.6.3.35), encoded by WP_009806930.1 and WP_009806931.1 and WP_009806932.1 and WP_009806933.1.
- ATP [cytosol] + H2O [cytosol] + Methanesulfonate [extracellular space] => ADP [cytosol] + H+ [cytosol] + Methanesulfonate [cytosol] + Phosphate [cytosol]. Methanesulfonate transport via ABC system, encoded by WP_009803574.1 and WP_009805485.1 and WP_009805598.1.
- H+ [periplasm] + Ammonium [periplasm] => H+ [cytosol] + Ammonium [cytosol]. Ammonia ireversible transport (periplasm), encoded by WP_009806358.1.
- H+ [periplasm] + Octadecanoate (n-C18:0) [periplasm] => H+ [cytosol] + Octadecanoate (n-C18:0) [cytosol]. Octadecanoate transport via proton symport, encoded by WP_009806362.1.
- H+ [periplasm] + Octadecenoate (n-C18:1) [periplasm] => H+ [cytosol] + Octadecenoate (n-C18:1) [cytosol]. Octadecenoate transport via proton symport, encoded by WP_009806362.1.
- ATP [cytosol] + H2O [cytosol] + Phosphate [extracellular space] => ADP [cytosol] + H+ [cytosol] + 2 Phosphate [cytosol]. Phosphate transport via ABC system (EC 3.6.3.27), encoded by WP_009804909.1 or (WP_009804906.1 and WP_009804907.1 and WP_009804908.1 and WP_009804909.1).
- ATP [cytosol] + H2O [cytosol] + Putrescine [extracellular space] => ADP [cytosol] + H+ [cytosol] + Phosphate [cytosol] + Putrescine [cytosol]. Putrescine transport via ABC system (EC 3.6.3.31), encoded by (WP_009806566.1 and WP_009806567.1 and WP_009806568.1 and WP_050759243.1) or (WP_009807421.1 and WP_009807422.1 and WP_009807424.1 and WP_084658565.1).
- ATP [cytosol] + H2O [cytosol] + D-Ribose [extracellular space] => ADP [cytosol] + H+ [cytosol] + Phosphate [cytosol] + D-Ribose [cytosol]. D-ribose transport via ABC system (EC 3.6.3.17), encoded by WP_009803894.1 and WP_009806709.1 and WP_009807078.1.
- ATP [cytosol] + H2O [cytosol] + L-Serine [periplasm] => ADP [cytosol] + H+ [cytosol] + Phosphate [cytosol] + L-Serine [cytosol]. L-serine transport via ABC system (periplasm), encoded by WP_009804755.1 and WP_009804756.1 and WP_040609176.1 and WP_040609555.1 and WP_040609556.1.
- H+ [extracellular space] + Sulfate [extracellular space] => H+ [cytosol] + Sulfate [cytosol]. Sulfate transport in via proton symport, encoded by WP_009806935.1 or WP_040609465.1.
- ATP [cytosol] + H2O [cytosol] + Spermidine [extracellular space] => ADP [cytosol] + H+ [cytosol] + Phosphate [cytosol] + Spermidine [cytosol]. Spermidine transport via ABC system (EC 3.6.3.31), encoded by WP_009807421.1 and WP_009807422.1 and WP_009807424.1 and WP_084658565.1.
- Sulfur [extracellular space] <=> Sulfur [cytosol]. Sulfur diffusion, spontaneous (no gene).
- ATP [cytosol] + H2O [cytosol] + Sulfate [extracellular space] => ADP [cytosol] + H+ [cytosol] + Phosphate [cytosol] + Sulfate [cytosol]. Sulfate transport via ABC system (EC 3.6.3.25), encoded by WP_007253844.1.
- ATP [cytosol] + H2O [cytosol] + Taurine [extracellular space] => ADP [cytosol] + H+ [cytosol] + Phosphate [cytosol] + Taurine [cytosol]. Taurine transport via ABC system (EC 3.6.3.36), encoded by WP_009803574.1 and WP_009805485.1 and WP_009805598.1.
- ATP [cytosol] + H2O [cytosol] + Thiamin [extracellular space] => ADP [cytosol] + H+ [cytosol] + Phosphate [cytosol] + Thiamin [cytosol]. Thiamine transport via ABC system, encoded by WP_009807058.1 and WP_040609430.1 and WP_040609945.1.
- ATP [cytosol] + H2O [cytosol] + Trehalose [extracellular space] => ADP [cytosol] + H+ [cytosol] + Phosphate [cytosol] + Trehalose [cytosol]. Trehalose  transport via ABC system, encoded by WP_009803894.1 and WP_009806709.1 and WP_009807078.1.
- ATP [cytosol] + H2O [cytosol] + Thiosulfate [extracellular space] => ADP [cytosol] + H+ [cytosol] + Phosphate [cytosol] + Thiosulfate [cytosol]. Thiosulfate transport via ABC system (EC 3.6.3.25), encoded by WP_007253844.1.
- H+ [extracellular space] + Urate [extracellular space] <=> H+ [cytosol] + Urate [cytosol]. Urate permease, no gene assigned.
- ATP [cytosol] + H2O [cytosol] + L-Valine [extracellular space] => ADP [cytosol] + H+ [cytosol] + Phosphate [cytosol] + L-Valine [cytosol]. L-valine transport via ABC system, encoded by (WP_009803759.1 and WP_009804021.1 and WP_009804102.1 and WP_009804106.1 and WP_009806966.1) or (WP_009803760.1 and WP_009804102.1 and WP_009804106.1 and WP_009807408.1 and WP_040609555.1).
- ATP [cytosol] + H2O [cytosol] + D-Xylose [extracellular space] => ADP [cytosol] + H+ [cytosol] + Phosphate [cytosol] + D-Xylose [cytosol]. D-xylose transport via ABC system, encoded by (WP_009803748.1 and WP_009805996.1 and WP_040608980.1) or (WP_009803894.1 and WP_009806709.1 and WP_009807078.1).
- Zinc [cytosol] + H+ [extracellular space] + Potassium [extracellular space] => H+ [cytosol] + Potassium [cytosol] + Zinc [extracellular space]. Zinc transport out via antiport, encoded by WP_009807478.1.
- H+ [extracellular space] + Nitrate [extracellular space] => H+ [cytosol] + Nitrate [cytosol]. Nitrate transport in via proton symport, encoded by WP_009806415.1.
- Nitrate [cytosol] + H+ [extracellular space] => H+ [cytosol] + Nitrate [extracellular space]. Nitrate transport in via proton symport, no gene assigned.